Organism: Massilia forsythiae. Proteins placed by automatic annotation (unreviewed entries).

Member: glucosamine-1-phosphate N-acetyltransferase (EC 2.3.1.157); UDP-N-acetylglucosamine diphosphorylase (EC 2.7.7.23). Genes: glmU (HH212_08150, A0A7Z2VVJ7)
  alpha-D-glucosamine 1-phosphate + acetyl-CoA = N-acetyl-alpha-D-glucosamine 1-phosphate + CoA + H(+) [RHEA:13725]
  N-acetyl-alpha-D-glucosamine 1-phosphate + UTP + H(+) = UDP-N-acetyl-alpha-D-glucosamine + diphosphate [RHEA:13509]
Member: UDP-3-O-(3-hydroxymyristoyl)glucosamine N-acyltransferase (EC 2.3.1.191). Genes: lpxD (HH212_18450, A0A7Z2ZTV4)
  a UDP-3-O-[(3R)-3-hydroxyacyl]-alpha-D-glucosamine + a (3R)-hydroxyacyl-[ACP] = a UDP-2-N,3-O-bis[(3R)-3-hydroxyacyl]-alpha-D-glucosamine + holo-[ACP] + H(+) [RHEA:53836]
Member: lipid-A-disaccharide synthase (EC 2.4.1.182). Genes: lpxB (HH212_18465, A0A7Z2ZV70)
  a lipid X + a UDP-2-N,3-O-bis[(3R)-3-hydroxyacyl]-alpha-D-glucosamine = a lipid A disaccharide + UDP + H(+) [RHEA:67828]

Pathway: LPS lipid A biosynthesis (bacterial outer membrane biogenesis) in Massilia forsythiae.
